Path2Models BMID000000141929: Thiamine metabolism
Organism: Ixodes scapularis
6 reactions and 3 genes.
The model assigns no subsystems; reactions are grouped by the KEGG pathway of their KEGG reaction, so a group may be only a fragment of its pathway. Arrows are two-way because the pipeline did not curate directions.

- Thiamin triphosphate + ADP <=> ATP + Thiamine diphosphate in the intracellular. ATP:thiamine-diphosphate phosphotransferase (EC 2.7.4.15, 2.7.6.2), encoded by IscW_ISCW023370.
- H2O + Thiamine diphosphate <=> H(+) + thiamine(1+) monophosphate(2-) + phosphate in the intracellular. Thiamin diphosphate phosphohydrolase (EC 3.6.1.15), encoded by IscW_ISCW019981.
- ATP + thiamine(1+) monophosphate(2-) <=> ADP + Thiamine diphosphate in the intracellular. ATP:thiamin-phosphate phosphotransferase (EC 2.7.4.16), encoded by IscW_ISCW019981.
- H(+) + AMP + Thiamine diphosphate <=> ATP + Thiamine in the intracellular. ATP:thiamine diphosphotransferase (EC 2.7.6.2), encoded by IscW_ISCW023370.
- Thiamin triphosphate + H2O <=> H(+) + Thiamine diphosphate + phosphate in the intracellular. Thiamin-triphosphate phosphohydrolase (EC 3.6.1.28), encoded by IscW_ISCW023370.
- L-cysteine zwitterion + [Enzyme]-cysteine <=> L-alanine zwitterion + [Enzyme]-S-sulfanylcysteine in the intracellular. L-cysteine:[ThiI] sulfurtransferase (EC 2.8.1.7), encoded by IscW_ISCW004705.

Genes: IscW_ISCW023370, IscW_ISCW019981, IscW_ISCW004705